Fatty acid beta-oxidation in Thermanaerosceptrum fracticalcis

Class: Lipid metabolism. Proteins placed by automatic annotation (unreviewed entries).

Member: 3-hydroxyacyl-CoA dehydrogenase (EC 1.1.1.35). Genes: BR63_00970 (A0A7G6DYW3)
  a (3S)-3-hydroxyacyl-CoA + NAD(+) = a 3-oxoacyl-CoA + NADH + H(+) [RHEA:22432]
